Proline biosynthesis in Companilactobacillus alimentarius DSM 20249

Genome GCF_002849895.1 (Bacilli); 3 of 4 orthologous groups present.

- ProB, Glutamate 5-kinase (COG0263; EC 2.7.2.11): LA20249_RS09995 (WP_057737655.1, 269 aa)
- ProA, Gamma-glutamyl phosphate reductase (COG0014; EC 1.2.1.41): LA20249_RS09985 (WP_057737659.1, 415 aa)
- ProC, Pyrroline-5-carboxylate reductase (COG0345; EC 1.5.1.2): LA20249_RS08110 (WP_057737455.1, 254 aa)
Not found in this genome: OCDMu (COG2423)
